L-arginine degradation via AST pathway in Mangrovibacter phragmitis

Class: Amino-acid degradation. Proteins placed by automatic annotation (unreviewed entries).

Sub-pathway: L-glutamate and succinate from L-arginine
Step 1 of 5: arginine N-succinyltransferase (EC 2.3.1.109). Genes: astA (A9B99_18425, A0A1B7L775)
  succinyl-CoA + L-arginine = N(2)-succinyl-L-arginine + CoA + H(+) [RHEA:15185]
Step 2 of 5: N-succinylarginine dihydrolase (EC 3.5.3.23). Genes: astB (A9B99_18415, A0A1B7L715)
  N(2)-succinyl-L-arginine + 2 H2O + 2 H(+) = N(2)-succinyl-L-ornithine + 2 NH4(+) + CO2 [RHEA:19533]
Step 4 of 5: succinylglutamate-semialdehyde dehydrogenase (EC 1.2.1.71). Genes: astD (A9B99_18420, A0A1B7L6U7)
  N-succinyl-L-glutamate 5-semialdehyde + NAD(+) + H2O = N-succinyl-L-glutamate + NADH + 2 H(+) [RHEA:10812]
Step 5 of 5: succinylglutamate desuccinylase (EC 3.5.1.96). Genes: astE (A9B99_18410, A0A1B7L6Z4)
  N-succinyl-L-glutamate + H2O = L-glutamate + succinate [RHEA:15169]
